Organism: Lotus japonicus
Source: MapMan bin assignment (MapMan store resource 543)

Genes assigned to this bin (1):
- lotjagi1g1v0392600

MapMan bin: External stimuli response > light > UV-A/blue light > cryptochrome-mediated photoperception > cryptochrome-DASH photoreceptor (CRYD)
Identifier: 26.1.2.1.2
Parent bin: External stimuli response > light > UV-A/blue light > cryptochrome-mediated photoperception
